L-isoleucine degradation I

Organism: Brachypodium distachyon
Source: BrachypodiumCyc table of 20230103 (computationally predicted pathway/genome database)

Steps:
1. L-isoleucine + 2-oxoglutarate => L-glutamate + (3S)-3-methyl-2-oxopentanoate (EC 2.6.1.42; BRANCHED-CHAINAMINOTRANSFERILEU-RXN)
   no enzyme is linked to this step in the database
2. (3S)-3-methyl-2-oxopentanoate + NAD+ + coenzyme A <=> 2-methylbutanoyl-CoA + NADH + CO2 (EC 1.2.1.25; 2KETO-3METHYLVALERATE-RXN)
   no enzyme is linked to this step in the database
3. 2-methylbutanoyl-CoA + an oxidized electron-transfer flavoprotein + H+ => (E)-2-methylcrotonoyl-CoA + a reduced electron-transfer flavoprotein (EC 1.3.8.5; 2-METHYLACYL-COA-DEHYDROGENASE-RXN)
   no enzyme is linked to this step in the database
4. (E)-2-methylcrotonoyl-CoA + H2O => (2S,3S)-3-hydroxy-2-methylbutanoyl-CoA (EC 4.2.1.17; TIGLYLCOA-HYDROXY-RXN)
   no enzyme is linked to this step in the database
5. NAD+ + (2S,3S)-3-hydroxy-2-methylbutanoyl-CoA => H+ + NADH + 2-methylacetoacetyl-CoA (EC 1.1.1.178; 1.1.1.178-RXN)
   no enzyme is linked to this step in the database
6. 2-methylacetoacetyl-CoA + coenzyme A <=> propanoyl-CoA + acetyl-CoA (EC 2.3.1.16; METHYLACETOACETYLCOATHIOL-RXN)
   no enzyme is linked to this step in the database

Identifier: ILEUDEG-PWY
Pathway class: L-isoleucine Degradation
Linked pathways: propanoyl-CoA -> propanoyl CoA degradation I
Evidence in the reference record: computational

Summary (from the reference record of this pathway):
In plants the branched-chain amino acids, leucine, isoleucine and valine, can be broken down. The end products of the catabolic pathways, acetyl-CoA, propionyl-CoA and acetoacetate, enter the TCA cycle to generate energy. The branched-chain amino acids promote their own degradations, but only during seed germination, senescence, or under sugar starvation. It suggests the degradation pathways provide alternative carbon sources for the plant during severe conditions. In addition, the branched-chain amino acids and their derived alpha-keto acids are cytotoxic. Thus the degradation pathways may be an important detoxification mechanism to prevent their build-up. Degradation of the three branched-chain amino acids shares the same enzymes for the initial steps. All the Arabidopsis enzymes for leucine degradation have been detected in mitochondria [PMID 14764908], suggesting a mitochondrial location of the pathway. A few later step enzymes for isoleucine and valine degradation were not detected in this organelle. Rather, they were found in peroxisomes. It is possible that the degradation of isoleucine and valine spans mitochondria and peroxisomes in Arabidopsis [PMID 14764908]. In some other plants including mung bean and sunflower, isolated peroxisomes can convert labeled branched-chain amino acids to propionyl- and acetyl-CoAs. It indicates peroxisomes could be the sole location of branched-chain amino acid degradation pathways in certain species [PMID 16666252, 16667190].
